# AMPK signaling pathway - Antechinus flavipes (yellow-footed antechinus)
KEGG pathway afz04152
Organism: Antechinus flavipes (yellow-footed antechinus) (Eukaryotes > Animals > Mammals > other Metatheria)
Derived from the reference map by orthology, which does not show that the pathway is active here.
Class: Environmental Information Processing > Signal transduction

AMP-activated protein kinase (AMPK) is a serine threonine kinase that is highly conserved through evolution. AMPK system acts as a sensor of cellular energy status. It is activated by increases in the cellular AMP:ATP ratio caused by metabolic stresses that either interfere with ATP production (eg, deprivation for glucose or oxygen) or that accelerate ATP consumption (eg, muscle contraction). Several upstream kinases, including liver kinase B1 (LKB1), calcium/calmodulin kinase kinase-beta (CaMKK beta), and TGF-beta-activated kinase-1 (TAK-1), can activate AMPK by phosphorylating a threonine residue on its catalytic alpha-subunit. Once activated, AMPK leads to a concomitant inhibition of energy-consuming biosynthetic pathways, such as protein, fatty acid and glycogen synthesis, and activation of ATP-producing catabolic pathways, such as fatty acid oxidation and glycolysis.

Interactions and regulation (reference wiring, genes placed by orthology):
  Key: -> activation, -| inhibition, => induced expression, =| repressed expression, --- binding, -+- dissociation, ..> indirect effect, -/- lost interaction, ... state change.
  beta-D-Fructose 2,6-bisphosphate -> PFKL/PFKM/PFKP
  beta-D-Fructose 2,6-bisphosphate -| FBP2 group (FBP2, FBP1, 127544019 [FBP], 127548047 [FBP])
  HNF4A => G6PC2/G6PC1/G6PC3; PCK1/PCK2
  LEP -> LEPR
  MAP3K7 -> PRKAA2 group (PRKAA2, PRKAA1, PRKAB1, PRKAB2, PRKAG2, PRKAG1, PRKAG3) (phosphorylation)
  PRKAA2 group -| ELAVL1
  PRKAA2 group -> PFKFB1/PFKFB2/PFKFB3; EEF2K; PPARGC1A; MLYCD; the complex of TSC1 + TSC2 (phosphorylation)
  PRKAA2 group -| CRTC2; GYS2/GYS1; LIPE; HMGCR; ACACB; ACACA; MTOR/RPTOR/AKT1S1; TBC1D1; CFTR (phosphorylation)
  PRKAA2 group -> CD36 (indirect effect)
  PRKAA2 group -| SREBF1 (indirect effect)
  CRTC2 => PCK1/PCK2; PPARGC1A
  EEF2K -| EEF2
  ELAVL1 -> CCND1; CCNA2/CCNA1
  PPARGC1A ... PPARGC1A
  PPARGC1A => SLC2A4
  TBC1D1 -| RAB2A group (RAB2A, RAB8A, RAB10, RAB11B, RAB14, 127542571 [RAB2A])
  RAB2A group -> SLC2A4
  SREBF1 => FASN; ACACA; SCD5
  the complex of TSC1 + TSC2 -| RHEB
  RHEB -> MTOR/RPTOR/AKT1S1
  MTOR/RPTOR/AKT1S1 -> RPS6KB2/RPS6KB1; PPARG
  MTOR/RPTOR/AKT1S1 -| EIF4EBP1; ULK1
  CREB1 group (CREB1, CREB3L2, CREB3L3, CREB3L4, CREB3L1, CREB3, CREB5) --- CRTC2
  ADIPOQ -> ADIPOR1/ADIPOR2
  ADIPOR1/ADIPOR2 -> Calcium cation (indirect effect)
  Calcium cation -> CAMKK2
  CAMKK2 -> PRKAA2 group (phosphorylation)
  ADRA1A -> PRKAA2 group (indirect effect)
  the complex of STRADA/STRADB + CAB39L/CAB39 + STK11 -> PRKAA2 group (phosphorylation)
  NAD+ -> SIRT1
  FOXO1/FOXO3 ... FOXO1/FOXO3
  CIDEA -| PRKAA2 group
  Malonyl-CoA -| CPT1A/CPT1B/CPT1C
  IGF1 -> IGF1R
  IGF1R -> IRS1/IRS4/IRS2
  IRS1/IRS4/IRS2 -> PIK3CD group (PIK3CD, PIK3CA, PIK3CB, PIK3R3, PIK3R1, PIK3R2)
  PIK3CD group -> Phosphatidylinositol-3,4,5-trisphosphate
  Phosphatidylinositol-3,4,5-trisphosphate -> PDPK1/127563028 [PDPK1]
  PDPK1/127563028 [PDPK1] -> AKT1/AKT2/AKT3 (phosphorylation)
  AKT1/AKT2/AKT3 -| the complex of TSC1 + TSC2
  INS -> INSR
  INSR -> IRS1/IRS4/IRS2

Genes:
  MAP3K7 (127562007): mitogen-activated protein kinase kinase kinase 7 isoform X1 [K04427; EC 2.7.11.25]
  STK11 (127545102): serine/threonine-protein kinase STK11 isoform X1 [K07298; EC 2.7.11.1]
  CAB39L (127555195): calcium-binding protein 39-like isoform X1 [K08272]
  CAB39 (127563139): calcium-binding protein 39 [K08272]
  STRADA (127560426): STE20-related kinase adapter protein alpha isoform X1 [K08271]
  STRADB (127553224): STE20-related kinase adapter protein beta isoform X1 [K17532]
  LEP (127564674): leptin [K05424]
  LEPR (127561669): leptin receptor [K05062]
  CAMKK2 (127545450): calcium/calmodulin-dependent protein kinase kinase 2 isoform X1 [K07359; EC 2.7.11.17]
  ADRA1A (127547328): alpha-1A adrenergic receptor isoform X1 [K04135]
  ADIPOQ (127558613): adiponectin [K07296]
  ADIPOR1 (127562707): adiponectin receptor protein 1 [K07297]
  ADIPOR2 (127538949): adiponectin receptor protein 2 [K07297]
  PRKAA2 (127563258): 5'-AMP-activated protein kinase catalytic subunit alpha-2 [K07198; EC 2.7.11.31]
  PRKAA1 (127556825): 5'-AMP-activated protein kinase catalytic subunit alpha-1 [K07198; EC 2.7.11.31]
  PRKAB1 (127545541): 5'-AMP-activated protein kinase, regulatory beta subunit [K07199]
  PRKAB2 (127559188): 5'-AMP-activated protein kinase, regulatory beta subunit [K07199]
  PRKAG2 (127564149): 5'-AMP-activated protein kinase, regulatory gamma subunit [K07200]
  PRKAG1 (127538054): 5'-AMP-activated protein kinase, regulatory gamma subunit [K07200]
  PRKAG3 (127553096): 5'-AMP-activated protein kinase, regulatory gamma subunit [K07200]
  PFKFB1 (127543201): 6-phosphofructo-2-kinase/fructose-2, 6-bisphosphatase 1 isoform X1 [K19028; EC 2.7.1.105, 3.1.3.46]
  PFKFB2 (127562618): 6-phosphofructo-2-kinase/fructose-2, 6-bisphosphatase 2 isoform X1 [K19029; EC 2.7.1.105, 3.1.3.46]
  PFKFB3 (127539100): 6-phosphofructo-2-kinase/fructose-2, 6-bisphosphatase 3 isoform X1 [K01103; EC 2.7.1.105, 3.1.3.46]
  127544019: fructose-1,6-bisphosphatase 1-like [K03841; EC 3.1.3.11]
  127548047: fructose-1,6-bisphosphatase 1-like [K03841; EC 3.1.3.11]
  FBP2 (127561719): fructose-1,6-bisphosphatase isozyme 2 [K03841; EC 3.1.3.11]
  FBP1 (127561726): fructose-1,6-bisphosphatase 1 [K03841; EC 3.1.3.11]
  PFKL (127562454): ATP-dependent 6-phosphofructokinase, liver type [K00850; EC 2.7.1.11]
  PFKM (127537829): ATP-dependent 6-phosphofructokinase, muscle type [K00850; EC 2.7.1.11]
  PFKP (127538403): ATP-dependent 6-phosphofructokinase, platelet type isoform X1 [K00850; EC 2.7.1.11]
  HNF4A (127548868): hepatocyte nuclear factor 4-alpha isoform X1 [K07292]
  G6PC2 (127558014): glucose-6-phosphatase [K01084; EC 3.1.3.9]
  G6PC1 (127560091): glucose-6-phosphatase [K01084; EC 3.1.3.9]
  G6PC3 (127560332): glucose-6-phosphatase [K01084; EC 3.1.3.9]
  PCK1 (127548953): phosphoenolpyruvate carboxykinase (GTP) [K01596; EC 4.1.1.32]
  PCK2 (127551073): phosphoenolpyruvate carboxykinase (GTP) [K01596; EC 4.1.1.32]
  CRTC2 (127559878): CREB-regulated transcription coactivator 2 [K16333]
  CREB1 (127553178): cyclic AMP-responsive element-binding protein 1 isoform X1 [K05870]
  CREB3L2 (127538146): cyclic AMP-responsive element-binding protein 3-like protein 2 [K09048]
  CREB3L3 (127544947): cyclic AMP-responsive element-binding protein 3-like protein 3 isoform X1 [K09048]
  CREB3L4 (127559872): cyclic AMP-responsive element-binding protein 3-like protein 4 [K09048]
  CREB3L1 (127539809): cyclic AMP-responsive element-binding protein 3-like protein 1 [K09048]
  CREB3 (127540403): cyclic AMP-responsive element-binding protein 3 [K09048]
  CREB5 (127539046): cyclic AMP-responsive element-binding protein 5 isoform X1 [K09047]
  PPARGC1A (127539643): alpha peroxisome proliferator-activated receptor gamma coactivator 1-alpha [K07202]
  ELAVL1 (127545281): ELAV-like protein 1 isoform X1 [K13088]
  CCND1 (127539835): G1/S-specific cyclin-D1 [K04503]
  CCNA2 (127541195): cyclin-A2 [K06627]
  CCNA1 (127555246): cyclin-A1 isoform X1 [K06627]
  EEF2K (127564557): eukaryotic elongation factor 2 kinase isoform X1 [K08292; EC 2.7.11.20]
  EEF2 (127544955): elongation factor 2 [K03234]
  FOXO1 (127555224): forkhead box protein O1 [K07201]
  FOXO3 (127562063): forkhead box protein O3 [K09408]
  SIRT1 (127552112): NAD-dependent protein deacetylase sirtuin-1 [K11411; EC 2.3.1.286]
  SLC2A4 (127560904): MFS transporter, SP family, solute carrier family 2 (facilitated glucose transporter), member 4 [K07191]
  GYS2 (127564537): glycogen [starch] synthase, liver [K00693; EC 2.4.1.11]
  GYS1 (127556548): glycogen [starch] synthase, muscle [K00693; EC 2.4.1.11]
  LIPE (127556374): hormone-sensitive lipase isoform X1 [K07188; EC 3.1.1.79]
  HMGCR (127558817): 3-hydroxy-3-methylglutaryl-Coenzyme A reductase [K00021; EC 1.1.1.34]
  SREBF1 (127562168): sterol regulatory element-binding protein 1 isoform X1 [K07197]
  FASN (127560599): fatty acid synthase, animal type [K00665; EC 2.3.1.85]
  ACACA (127559918): acetyl-CoA carboxylase / biotin carboxylase 1 [K11262; EC 6.4.1.2, 6.3.4.14, 2.1.3.15]
  SCD5 (127539913): stearoyl-CoA desaturase 5 isoform X1 [K00507; EC 1.14.19.1]
  ACACB (127545590): acetyl-CoA carboxylase / biotin carboxylase 2 [K01946; EC 6.4.1.2, 6.3.4.14, 2.1.3.15]
  MLYCD (127548679): malonyl-CoA decarboxylase, mitochondrial [K01578; EC 4.1.1.9]
  CPT1A (127540255): carnitine O-palmitoyltransferase 1, liver isoform [K08765; EC 2.3.1.21]
  CPT1B (127538809): carnitine O-palmitoyltransferase 1, muscle isoform [K19523; EC 2.3.1.21]
  CPT1C (127556546): carnitine O-palmitoyltransferase 1, brain isoform [K19524; EC 2.3.1.21]
  CIDEA (127544035): cell death activator CIDE-A isoform X1 [K25893]
  PPP2CA (127549824): serine/threonine-protein phosphatase 2A catalytic subunit alpha isoform [K04382; EC 3.1.3.16]
  PPP2CB (127539590): serine/threonine-protein phosphatase 2A catalytic subunit beta isoform [K04382; EC 3.1.3.16]
  127539655: serine/threonine-protein phosphatase 2A catalytic subunit beta isoform-like [K04382; EC 3.1.3.16]
  PPP2R1A (127556425): serine/threonine-protein phosphatase 2A 65 kDa regulatory subunit A alpha isoform [K03456]
  PPP2R1B (127554975): serine/threonine-protein phosphatase 2A 65 kDa regulatory subunit A beta isoform isoform X1 [K03456]
  PPP2R2B (127550069): serine/threonine-protein phosphatase 2A 55 kDa regulatory subunit B beta isoform isoform X1 [K04354]
  PPP2R2D (127552220): serine/threonine-protein phosphatase 2A 55 kDa regulatory subunit B delta isoform isoform X1 [K04354]
  PPP2R2A (127547333): serine/threonine-protein phosphatase 2A 55 kDa regulatory subunit B alpha isoform [K04354]
  PPP2R2C (127540860): protein phosphatase 2, regulatory subunit B, gamma isoform X1 [K04354]
  PPP2R3C (127549749): serine/threonine-protein phosphatase 2A regulatory subunit B'' subunit gamma isoform X1 [K11583]
  PPP2R3B (127553699): serine/threonine-protein phosphatase 2A regulatory subunit B'' subunit beta isoform X1 [K11583]
  PPP2R3A (127554225): serine/threonine-protein phosphatase 2A regulatory subunit B'' subunit alpha isoform X1 [K11583]
  PPP2R5A (127562576): serine/threonine-protein phosphatase 2A 56 kDa regulatory subunit alpha isoform isoform X1 [K11584]
  PPP2R5E (127549612): serine/threonine-protein phosphatase 2A 56 kDa regulatory subunit epsilon isoform isoform X1 [K11584]
  PPP2R5C (127549900): serine/threonine-protein phosphatase 2A 56 kDa regulatory subunit gamma isoform isoform X1 [K11584]
  PPP2R5B (127540094): serine/threonine-protein phosphatase 2A 56 kDa regulatory subunit beta isoform [K11584]
  PPP2R5D (127561763): serine/threonine-protein phosphatase 2A 56 kDa regulatory subunit delta isoform isoform X1 [K11584]
  TBC1D1 (127540820): TBC1 domain family member 1 isoform X1 [K18341]
  127542571: ras-related protein Rab-2A-like [K07877]
  RAB2A (127543830): ras-related protein Rab-2A [K07877]
  RAB8A (127545044): ras-related protein Rab-8A [K07901]
  RAB10 (127548774): ras-related protein Rab-10 [K07903]
  RAB11B (127545302): ras-related protein Rab-11B [K07905]
  RAB14 (127550535): ras-related protein Rab-14 [K07881]
  CFTR (127538624): cystic fibrosis transmembrane conductance regulator [K05031; EC 5.6.1.6]
  CD36 (127564273): platelet glycoprotein 4 [K06259]
  IGF1 (127537871): insulin-like growth factor I isoform X1 [K05459]
  IGF1R (127551347): insulin-like growth factor 1 receptor [K05087; EC 2.7.10.1]
  INS (127540738): insulin [K04526]
  INSR (127545340): insulin receptor isoform X1 [K04527; EC 2.7.10.1]
  IRS1 (127553038): insulin receptor substrate 1 [K16172]
  IRS4 (127542628): insulin receptor substrate 2 [K07187]
  IRS2 (127553464): insulin receptor substrate 2 [K07187]
  PIK3CD (127555896): phosphatidylinositol 4,5-bisphosphate 3-kinase catalytic subunit delta isoform [K00922; EC 2.7.1.153]
  PIK3CA (127552891): phosphatidylinositol 4,5-bisphosphate 3-kinase catalytic subunit alpha isoform isoform X1 [K00922; EC 2.7.1.153]
  PIK3CB (127554245): phosphatidylinositol 4,5-bisphosphate 3-kinase catalytic subunit beta isoform [K00922; EC 2.7.1.153]
  PIK3R3 (127563398): phosphatidylinositol 3-kinase regulatory subunit gamma isoform X1 [K02649]
  PIK3R1 (127558297): phosphatidylinositol 3-kinase regulatory subunit alpha isoform X1 [K02649]
  PIK3R2 (127545225): phosphatidylinositol 3-kinase regulatory subunit beta [K02649]
  127563028: LOW QUALITY PROTEIN: 3-phosphoinositide-dependent protein kinase 1-like [K06276; EC 2.7.11.1]
  PDPK1 (127542756): 3-phosphoinositide-dependent protein kinase 1 isoform X1 [K06276; EC 2.7.11.1]
  AKT1 (127549861): RAC-alpha serine/threonine-protein kinase [K04456; EC 2.7.11.1]
  AKT2 (127556193): RAC-beta serine/threonine-protein kinase [K04456; EC 2.7.11.1]
  AKT3 (127559596): RAC-gamma serine/threonine-protein kinase isoform X1 [K04456; EC 2.7.11.1]
  TSC2 (127543419): tuberin isoform X1 [K07207]
  TSC1 (127550929): hamartin isoform X1 [K07206]
  RHEB (127539348): GTP-binding protein Rheb [K07208]
  MTOR (127555875): serine/threonine-protein kinase mTOR [K07203; EC 2.7.11.1]
  RPTOR (127560656): regulatory-associated protein of mTOR isoform X1 [K07204]
  AKT1S1 (127556600): proline-rich AKT1 substrate 1 isoform X1 [K16184]
  RPS6KB2 (127541288): ribosomal protein S6 kinase beta-2 isoform X1 [K04688; EC 2.7.11.1]
  RPS6KB1 (127559954): ribosomal protein S6 kinase beta-1 isoform X1 [K04688; EC 2.7.11.1]
  EIF4EBP1 (127548228): eukaryotic translation initiation factor 4E-binding protein 1 [K07205]
  PPARG (127552073): peroxisome proliferator-activated receptor gamma isoform X1 [K08530]
  ULK1 (127545363): serine/threonine-protein kinase ULK1 isoform X1 [K21357; EC 2.7.11.1]

Compounds on the reference map, across all species:
NAD+; ADP; AMP; Pyruvate; Acetyl-CoA; D-Glucose; Acyl-CoA; Calcium cation; Malonyl-CoA; D-Fructose 6-phosphate; Fatty acid; D-Fructose 1,6-bisphosphate; Quercetin; beta-D-Fructose 2,6-bisphosphate; alpha-D-Glucose 6-phosphate; Cl-; Berberine; beta-D-Glucose 6-phosphate; 1-(5'-Phosphoribosyl)-5-amino-4-imidazolecarboxamide; Phosphatidylinositol-3,4,5-trisphosphate; Metformin; Epigallocatechin gallate

Related pathways:
  Glycolysis / Gluconeogenesis; Fatty acid biosynthesis; Starch and sucrose metabolism; Biosynthesis of unsaturated fatty acids; Cell cycle; Autophagy - animal; mTOR signaling pathway; PI3K-Akt signaling pathway; Insulin signaling pathway; Adipocytokine signaling pathway
